Organism: Nesterenkonia xinjiangensis. Proteins placed by automatic annotation (unreviewed entries).

Sub-pathway: FAD from FMN
Step 1 of 1: FAD synthase (EC 2.7.7.2); riboflavin kinase (EC 2.7.1.26). Genes: HNR09_002511 (A0A7Z0KBA6)
  FMN + ATP + H(+) = FAD + diphosphate [RHEA:17237]
  riboflavin + ATP = FMN + ADP + H(+) [RHEA:14357]

Pathway: FAD biosynthesis (cofactor biosynthesis) in Nesterenkonia xinjiangensis.
